A KEGG organism pathway
Organism: Fannyhessea vaginae (Prokaryotes > Bacteria > Actinomycetota > Fannyhessea)
Genes are placed on KEGG's reference pathway by orthology. The organism may not use every step.

Reaction sequence 1:
Step 1: Chorismate => Anthranilate. Chorismate + Ammonia <=> Anthranilate + Pyruvate + H2O (R00985, EC 4.1.3.27). Catalysed by anthranilate synthase component I: I6G91_01965; anthranilate synthase component II: I6G91_01960. Alternatively: Chorismate + L-Glutamine <=> Anthranilate + Pyruvate + L-Glutamate (R00986, EC 4.1.3.27). Catalysed by anthranilate synthase component I: I6G91_01965; anthranilate synthase component II: I6G91_01960.
Step 2: Anthranilate <=> N-(5-Phospho-D-ribosyl)anthranilate. N-(5-Phospho-D-ribosyl)anthranilate + Diphosphate <=> Anthranilate + 5-Phospho-alpha-D-ribose 1-diphosphate (R01073, EC 2.4.2.18). Catalysed by anthranilate phosphoribosyltransferase: trpD (I6G91_01955).
Step 3: N-(5-Phospho-D-ribosyl)anthranilate <=> 1-(2-Carboxyphenylamino)-1-deoxy-D-ribulose 5-phosphate (R03509, EC 5.3.1.24). Catalysed by phosphoribosylanthranilate isomerase: I6G91_01945.
Step 4: 1-(2-Carboxyphenylamino)-1-deoxy-D-ribulose 5-phosphate <=> Indoleglycerol phosphate. 1-(2-Carboxyphenylamino)-1-deoxy-D-ribulose 5-phosphate <=> Indoleglycerol phosphate + CO2 + H2O (R03508, EC 4.1.1.48). Catalysed by indole-3-glycerol phosphate synthase: trpC (I6G91_01950).
Step 5: Indoleglycerol phosphate <=> L-Tryptophan. L-Serine + Indoleglycerol phosphate <=> L-Tryptophan + D-Glyceraldehyde 3-phosphate + H2O (R02722, EC 4.2.1.20). Catalysed by tryptophan synthase alpha chain: I6G91_01935; tryptophan synthase beta chain: trpB (I6G91_01940).

Reaction sequence 2 (genes listed for only part of it):
Step 1: Phosphoenolpyruvate + D-Erythrose 4-phosphate => 2-Dehydro-3-deoxy-D-arabino-heptonate 7-phosphate. Phosphoenolpyruvate + D-Erythrose 4-phosphate + H2O <=> 2-Dehydro-3-deoxy-D-arabino-heptonate 7-phosphate + Orthophosphate (R01826, EC 2.5.1.54). Catalysed by 3-deoxy-7-phosphoheptulonate synthase: I6G91_03690.
Step 2: 2-Dehydro-3-deoxy-D-arabino-heptonate 7-phosphate => 3-Dehydroquinate. 2-Dehydro-3-deoxy-D-arabino-heptonate 7-phosphate <=> 3-Dehydroquinate + Orthophosphate (R03083, EC 4.2.3.4). Catalysed by 3-dehydroquinate synthase: aroB (I6G91_02510).
Step 3: 3-Dehydroquinate <=> 3-Dehydroshikimate. Reaction R03084. No gene is listed for this step.
Step 4: 3-Dehydroshikimate <=> Shikimate. Reaction R02413. No gene is listed for this step.
Step 5: Shikimate => Shikimate 3-phosphate. Reaction R02412. No gene is listed for this step.
Step 6: Shikimate 3-phosphate <=> 5-O-(1-Carboxyvinyl)-3-phosphoshikimate. Phosphoenolpyruvate + Shikimate 3-phosphate <=> Orthophosphate + 5-O-(1-Carboxyvinyl)-3-phosphoshikimate (R03460, EC 2.5.1.19). Catalysed by 3-phosphoshikimate 1-carboxyvinyltransferase: aroA (I6G91_02515).
Step 7: 5-O-(1-Carboxyvinyl)-3-phosphoshikimate => Chorismate. 5-O-(1-Carboxyvinyl)-3-phosphoshikimate <=> Chorismate + Orthophosphate (R01714, EC 4.2.3.5). Catalysed by chorismate synthase: aroC (I6G91_02520).

Reaction sequence 3:
Step 1: Chorismate <=> Prephenate (R01715, EC 5.4.99.5). Catalysed by chorismate mutase / prephenate dehydratase: I6G91_02525.
Step 2: Prephenate <=> 3-(4-Hydroxyphenyl)pyruvate. Prephenate + NAD+ <=> 3-(4-Hydroxyphenyl)pyruvate + CO2 + NADH + H+ (R01728, EC 1.3.1.12). Catalysed by prephenate dehydrogenase: I6G91_02505.
Step 3: 3-(4-Hydroxyphenyl)pyruvate <=> L-Tyrosine. L-Tyrosine + 2-Oxoglutarate <=> 3-(4-Hydroxyphenyl)pyruvate + L-Glutamate (R00734, EC 2.6.1.1). Catalysed by aspartate aminotransferase: I6G91_04025.

Further reactions:
Prephenate => Phenylpyruvate. Prephenate <=> Phenylpyruvate + H2O + CO2 (R01373, EC 4.2.1.51). Catalysed by chorismate mutase / prephenate dehydratase: I6G91_02525.
Phenylpyruvate <=> L-Phenylalanine. L-Phenylalanine + 2-Oxoglutarate <=> Phenylpyruvate + L-Glutamate (R00694, EC 2.6.1.1). Catalysed by aspartate aminotransferase: I6G91_04025.
L-Arogenate => L-Phenylalanine. L-Arogenate <=> L-Phenylalanine + H2O + CO2 (R00691, EC 4.2.1.51). Catalysed by chorismate mutase / prephenate dehydratase: I6G91_02525.
Indoleglycerol phosphate <=> Indole. Indoleglycerol phosphate <=> Indole + D-Glyceraldehyde 3-phosphate (R02340, EC 4.2.1.20). Catalysed by tryptophan synthase alpha chain: I6G91_01935; tryptophan synthase beta chain: trpB.
Indole => L-Tryptophan. L-Serine + Indole <=> L-Tryptophan + H2O (R00674, EC 4.2.1.20). Catalysed by tryptophan synthase alpha chain: I6G91_01935; tryptophan synthase beta chain: trpB.

The pathway described above: Phenylalanine, tyrosine and tryptophan biosynthesis - Fannyhessea vaginae
KEGG pathway fvg00400
Class: Metabolism > Amino acid metabolism

Modules complete in this genome:
Tryptophan biosynthesis, chorismate => tryptophan (M00023)
